LPS lipid A biosynthesis in Winogradskyella aurantia

Class: Bacterial outer membrane biogenesis. Proteins placed by automatic annotation (unreviewed entries).

Member: UDP-3-O-(3-hydroxymyristoyl)glucosamine N-acyltransferase (EC 2.3.1.191). Genes: lpxD (CA834_08585, A0A265UTG8)
  a UDP-3-O-[(3R)-3-hydroxyacyl]-alpha-D-glucosamine + a (3R)-hydroxyacyl-[ACP] = a UDP-2-N,3-O-bis[(3R)-3-hydroxyacyl]-alpha-D-glucosamine + holo-[ACP] + H(+) [RHEA:53836]
